(R)-pantothenate biosynthesis in Cellulophaga algicola DSM 14237

Class: Cofactor biosynthesis. Proteins placed by automatic annotation (unreviewed entries).

Sub-pathway: (R)-pantoate from 3-methyl-2-oxobutanoate
Step 1 of 2: 3-methyl-2-oxobutanoate hydroxymethyltransferase (EC 2.1.2.11). Genes: panB (Celal_3384, E6X6T6)
  (6R)-5,10-methylene-5,6,7,8-tetrahydrofolate + 3-methyl-2-oxobutanoate + H2O = 2-dehydropantoate + (6S)-5,6,7,8-tetrahydrofolate [RHEA:11824]

Sub-pathway: beta-alanine from L-aspartate
Step 1 of 1: aspartate 1-decarboxylase (EC 4.1.1.11). Genes: panD (Celal_1161, E6X6H0)
  L-aspartate + H(+) = beta-alanine + CO2 [RHEA:19497]

Sub-pathway: (R)-pantothenate from (R)-pantoate and beta-alanine
Step 1 of 1: pantoate--beta-alanine ligase (AMP-forming) (EC 6.3.2.1). Genes: panC (Celal_1160, E6X6G9)
  (R)-pantoate + beta-alanine + ATP = (R)-pantothenate + AMP + diphosphate + H(+) [RHEA:10912]
